One subsystem of Gut microbiome atlas model msp_1870, a genome-scale metabolic model of unclassified Odoribacteraceae (metagenomic species pangenome msp_1870): 30 reactions.
The model file names no subsystems; reactions are grouped by the subsystem or pathway that their identifiers have in BiGG, VMH, KEGG or MetaCyc, so a group may be only a fragment of its pathway.

1. 5-Aminolevulinate hydro-lyase(adding 5-aminolevulinate and, EC 4.2.1.24
   2 5-Aminolevulinate -> 2 H2O + H+ + Porphobilinogen  (cytosol)

2. Porphobilinogen ammonia-lyase (polymerizing), EC 2.5.1.61, 4.3.1.8
   H2O + 4 Porphobilinogen -> 4 NH3 + Hydroxymethylbilane  (cytosol)

3. Hydroxymethylbilane hydro-lyase(cyclizing), EC 4.2.1.75
   Hydroxymethylbilane <-> H2O + UroporphyrinogenIII  (cytosol)

4. Protoporphyrin ferro-lyase, EC 4.99.1.1
   Protoporphyrin + Fe2+ -> Heme + 2 H+  (cytosol)

5. (S)-4-Amino-5-oxopentanoate 4,5-aminomutase, EC 5.4.3.8
   5-Aminolevulinate <-> L-Glutamate1-semialdehyde  (cytosol)

6. L-glutamate-semialdehyde: NADP+, EC 1.2.1.70
   NADPH + H+ + L-Glutamyl-tRNA-Glu <-> NADP + L-Glutamate1-semialdehyde + tRNA-Glu  (cytosol)

7. L-Glutamate:tRNA(Glu) ligase (AMP-forming), EC 6.1.1.17, 6.1.1.24
   ATP + L-Glutamate + H+ + tRNA-Glu -> PPi + AMP + L-Glutamyl-tRNA-Glu  (cytosol)

8. Nicotinate-nucleotide:dimethylbenzimidazole, EC 2.4.2.21
   Nicotinate ribonucleotide + Dimethylbenzimidazole <-> H+ + Niacin + alpha-Ribazole 5'-phosphate  (cytosol)

9. precorrin-6Y:NADP+ oxidoreductase, EC 1.3.1.54
   NADP + Precorrin 6B <-> NADPH + H+ + Precorrin 6A  (cytosol)

10. Precorrin 8X 11,12-methylmutase, EC 5.4.1.2
   H+ + Precorrin 8 <-> Hydrogenobyrinate  (cytosol)

11. adenosylcobyric acid synthase (glutamine-hydrolysing), EC 6.3.5.10
   4 H2O + 4 ATP + 4 L-Glutamine + Adenosyl cobyrinate diamide <-> 4 ADP + 4 Phosphate + 4 L-Glutamate + 4 H+ + Adenosylcobyric acid  (cytosol)

12. adenosylcobyric acid:(R)-1-aminopropan-2-yl phosphate ligase, EC 6.3.1.10
   ATP + (R)-1-Aminopropan-2-yl phosphate + Adenosylcobyric acid <-> ADP + Phosphate + 2 H+ + Adenosyl cobinamide phosphate  (cytosol)

13. Adenosyl cobinamide kinase, EC 2.7.1.156
   ADP + H+ + Adenosyl cobinamide phosphate -> ATP + Adenosyl cobinamide  (cytosol)

14. ATP:cobinamide Cobeta-adenosyltransferase, EC 2.5.1.17
   Triphosphate + Adenosyl cobinamide -> ATP + Cobinamide  (cytosol)

15. adenosylcobyric acid:(R)-1-aminopropan-2-ol ligase (ADP-forming), EC 6.3.1.10
   ADP + Phosphate + H+ + Adenosyl cobinamide -> ATP + 1-Aminopropan-2-ol + Adenosylcobyric acid  (cytosol)

16. Adenosyl cobinamide phosphate guanyltransferase, EC 2.7.7.62
   GTP + H+ + Adenosyl cobinamide phosphate <-> PPi + Adenosylcobinamide-GDP  (cytosol)

17. Adenosylcobalamin 5'-phosphate synthase, EC 2.7.8.26
   alpha-Ribazole + Adenosylcobinamide-GDP <-> GMP + Calomide  (cytosol)

18. cob(I)alamin adenosyltransferase, EC 2.5.1.17
   ATP + Cbl <-> Calomide + Triphosphate  (cytosol)

19. ATP:cob(I)yrinic acid-a,c-diamide Cobeta-adenosyltransferase, EC 2.5.1.17
   Triphosphate + Adenosyl cobyrinate diamide -> ATP + Cob(I)yrinate diamide  (cytosol)

20. rxn04413, EC 2.7.1.156
   GDP + H+ + Adenosyl cobinamide phosphate -> GTP + Adenosyl cobinamide  (cytosol)

21. precorrin-6A reductase, EC 1.3.1.54
   NADPH + H+ + Cobalt-precorrin 6 <-> NADP + Cobalt-precorrin 6B  (cytosol)

22. L-threonine-O-3-phosphate carboxy-lyase, EC 4.1.1.81
   H+ + L-Threonine phosphate -> CO2 + (R)-1-Aminopropan-2-yl phosphate  (cytosol)

23. cobaltochelatase, EC 6.6.1.2
   H2O + ATP + Co2+ + Hydrogenobyrinate diamide <-> ADP + Phosphate + 2 H+ + Cob(II)yrinate diamide  (cytosol)

24. S-Adenosyl-L-methionine:precorrin-3B C17-methyltransferase, EC 2.1.1.131
   S-Adenosyl-L-methionine + Precorrin 3B <-> S-Adenosyl-homocysteine + 2 H+ + Precorrin 4  (cytosol)

25. S-adenosyl-L-methionine:precorrin-4 C11 methyltransferase, EC 2.1.1.133
   S-Adenosyl-L-methionine + Precorrin 4 <-> S-Adenosyl-homocysteine + H+ + Precorrin 5  (cytosol)

26. precorrin-3B C17-methyltransferase, EC 2.1.1.131
   S-Adenosyl-L-methionine + Cobalt-precorrin 3 <-> S-Adenosyl-homocysteine + H+ + Cobalt-precorrin 4  (cytosol)

27. cobalt-precorrin-4 methyltransferase, EC 2.1.1.133
   S-Adenosyl-L-methionine + Cobalt-precorrin 4 <-> S-Adenosyl-homocysteine + Cobalt-precorrin 5  (cytosol)

28. rxn07587, EC 2.1.1.195
   S-Adenosyl-homocysteine + H+ + Cobalt-precorrin 6 -> S-Adenosyl-L-methionine + Cobalt-precorrin 5B  (cytosol)

29. coproporphyrinogen-III:S-adenosyl-L-methionine, EC 1.3.99.22
   2 S-Adenosyl-L-methionine + CoproporphyrinogenIII <-> 2 CO2 + 2 L-Methionine + ProtoporphyrinogenIX + 2 5'-Deoxyadenosine  (cytosol)

30. rxn07586, EC 3.7.1.12
   H+ + Acetaldehyde + Cobalt-precorrin 5B -> H2O + Cobalt-precorrin 5  (cytosol)

Subsystem: Porphyrin and chlorophyll metabolism